Hydrogen sulfide biosynthesis in Selaginella moellendorffii

Class: Sulfur metabolism. Proteins placed by automatic annotation (unreviewed entries).

Sub-pathway: sulfite from sulfate
Step 2 of 3: adenylyl-sulfate kinase (EC 2.7.1.25). Genes: SELMODRAFT_74623 (D8QQJ0), SELMODRAFT_89939 (D8RBF2), SELMODRAFT_104624 (D8RY81), SELMODRAFT_126226 (D8SW03), SELMODRAFT_136031 (D8TB60)
  adenosine 5'-phosphosulfate + ATP = 3'-phosphoadenylyl sulfate + ADP + H(+) [RHEA:24152]
